Organism: Citrus clementina
Source: MapMan bin assignment (PLAZA 5.0)

Reverse transcriptase protein component TERT (1):
LOC18044081

Associated component POT (2):
- Ciclev10005180m.g
- LOC18056055 (protection of telomeres protein 1b)

Associated TERT:POT-interacting component ARM (1):
LOC18033973

MapMan bin: Cell cycle organisation > DNA replication > telomere replication > telomerase ribonucleoprotein complex
Identifier: 13.2.5.1
Parent bin: Cell cycle organisation > DNA replication > telomere replication
Child terms with annotated genes: Cell cycle organisation > DNA replication > telomere replication > telomerase ribonucleoprotein complex > reverse transcriptase protein component TERT (1); Cell cycle organisation > DNA replication > telomere replication > telomerase ribonucleoprotein complex > associated component POT (2); Cell cycle organisation > DNA replication > telomere replication > telomerase ribonucleoprotein complex > associated TERT:POT-interacting component ARM (1)
